Protein homeostasis > ubiquitin-proteasome system > ubiquitin-fold protein deconjugation > RUB deconjugation > COP9 signalosome complex
Aegilops tauschii, MapMan bin assignment (PLAZA 5.0)

Identifier: 19.2.3.3.1
Parent bin: Protein homeostasis > ubiquitin-proteasome system > ubiquitin-fold protein deconjugation > RUB deconjugation
Child terms with annotated genes: Protein homeostasis > ubiquitin-proteasome system > ubiquitin-fold protein deconjugation > RUB deconjugation > COP9 signalosome complex > component CSN1 (2); Protein homeostasis > ubiquitin-proteasome system > ubiquitin-fold protein deconjugation > RUB deconjugation > COP9 signalosome complex > component CSN2 (1); Protein homeostasis > ubiquitin-proteasome system > ubiquitin-fold protein deconjugation > RUB deconjugation > COP9 signalosome complex > component CSN3 (1); Protein homeostasis > ubiquitin-proteasome system > ubiquitin-fold protein deconjugation > RUB deconjugation > COP9 signalosome complex > component CSN4 (2); Protein homeostasis > ubiquitin-proteasome system > ubiquitin-fold protein deconjugation > RUB deconjugation > COP9 signalosome complex > component CSN5 (1); Protein homeostasis > ubiquitin-proteasome system > ubiquitin-fold protein deconjugation > RUB deconjugation > COP9 signalosome complex > component CSN6 (1); Protein homeostasis > ubiquitin-proteasome system > ubiquitin-fold protein deconjugation > RUB deconjugation > COP9 signalosome complex > component CSN7 (1); Protein homeostasis > ubiquitin-proteasome system > ubiquitin-fold protein deconjugation > RUB deconjugation > COP9 signalosome complex > component CSN8 (1)

Protein homeostasis > ubiquitin-proteasome system > ubiquitin-fold protein deconjugation > RUB deconjugation > COP9 signalosome complex > component CSN1 (2):
- AET5Gv20556700
- AET4Gv20824300

Protein homeostasis > ubiquitin-proteasome system > ubiquitin-fold protein deconjugation > RUB deconjugation > COP9 signalosome complex > component CSN2 (1):
AET3Gv20430200

Protein homeostasis > ubiquitin-proteasome system > ubiquitin-fold protein deconjugation > RUB deconjugation > COP9 signalosome complex > component CSN3 (1):
AET7Gv20784400

Protein homeostasis > ubiquitin-proteasome system > ubiquitin-fold protein deconjugation > RUB deconjugation > COP9 signalosome complex > component CSN4 (2):
AET1Gv20258900, AET4Gv20649400

Protein homeostasis > ubiquitin-proteasome system > ubiquitin-fold protein deconjugation > RUB deconjugation > COP9 signalosome complex > component CSN5 (1):
- AET2Gv21107200

Protein homeostasis > ubiquitin-proteasome system > ubiquitin-fold protein deconjugation > RUB deconjugation > COP9 signalosome complex > component CSN6 (1):
- AET7Gv20593100

Protein homeostasis > ubiquitin-proteasome system > ubiquitin-fold protein deconjugation > RUB deconjugation > COP9 signalosome complex > component CSN7 (1):
AET2Gv20519000

Protein homeostasis > ubiquitin-proteasome system > ubiquitin-fold protein deconjugation > RUB deconjugation > COP9 signalosome complex > component CSN8 (1):
AET2Gv20683900
